Gut microbiome atlas model msp_1743: Arginine and proline metabolism
Organism: unclassified Christensenellaceae-Catabacteriaceae (metagenomic species pangenome msp_1743)
15 reactions.
The model file names no subsystems; reactions are grouped by the subsystem or pathway that their identifiers have in BiGG, VMH, KEGG or MetaCyc, so a group may be only a fragment of its pathway.

- H2O + L-Arginine => Ornithine + Urea in the cytosol. L-Arginine amidinohydrolase (EC 3.5.3.1), no gene assigned.
- Ornithine + H+ => CO2 + Putrescine in the cytosol. L-Ornithine carboxy-lyase (EC 4.1.1.17), no gene assigned.
- Acetyl-CoA + Putrescine => CoA + H+ + N-Acetylputrescine in the cytosol. Acetyl-CoA:alkane-alpha,omega-diamine N-acetyltransferase (EC 2.3.1.57), no gene assigned.
- 2-Oxoglutarate + Putrescine <=> L-Glutamate + 4-Aminobutanal in the cytosol. putrescine:2-oxoglutarate aminotransferase (EC 2.6.1.29, 2.6.1.82), no gene assigned.
- L-Glutamate + N-Acetylornithine <=> Ornithine + N-Acetyl-L-glutamate in the cytosol. N2-Acetyl-L-ornithine:L-glutamate N-acetyltransferase (EC 2.3.1.35), no gene assigned.
- Ornithine + Carbamoylphosphate => Phosphate + 2 H+ + Citrulline in the cytosol. Carbamoyl-phosphate:L-ornithine carbamoyltransferase (EC 2.1.3.3), no gene assigned.
- ATP + H+ + N-Acetyl-L-glutamate <=> ADP + n-acetylglutamyl-phosphate in the cytosol. ATP:N-acetyl-L-glutamate 5-phosphotransferase (EC 2.7.2.8), no gene assigned.
- NADP + Phosphate + 2-Acetamido-5-oxopentanoate <=> NADPH + n-acetylglutamyl-phosphate in the cytosol. N-Acetyl-L-glutamate-5-semialdehyde:NADP+ 5-oxidoreductase (EC 1.2.1.38), no gene assigned.
- 2-Oxoglutarate + N-Acetylornithine <=> L-Glutamate + 2-Acetamido-5-oxopentanoate in the cytosol. N2-Acetyl-L-ornithine:2-oxoglutarate aminotransferase (EC 2.6.1.11), no gene assigned.
- H2O + NAD + 4-Aminobutanal => NADH + 2 H+ + GABA in the cytosol. 4-aminobutanal:NAD+ 1-oxidoreductase (EC 1.2.1.19, 1.2.1.3), no gene assigned.
- NAD + L-Proline <=> NADH + H+ + 1-Pyrroline-5-carboxylate in the cytosol. L-Proline:NAD+ 5-oxidoreductase (EC 1.5.1.2), no gene assigned.
- NADP + L-Proline <=> NADPH + H+ + 1-Pyrroline-5-carboxylate in the cytosol. L-Proline:NADP+ 5-oxidoreductase (EC 1.5.1.2), no gene assigned.
- NAD + trans-4-Hydroxy-L-proline <=> NADH + H+ + 3-Hydroxy-L-1-pyrroline-5-carboxylate in the cytosol. trans-4-Hydroxy-L-proline:NAD+ 5-oxidoreductase (EC 1.5.1.2, 1.5.1.12), no gene assigned.
- NADP + trans-4-Hydroxy-L-proline <=> NADPH + H+ + 3-Hydroxy-L-1-pyrroline-5-carboxylate in the cytosol. trans-4-Hydroxy-L-proline:NADP+ 5-oxidoreductase (EC 1.5.1.2, 1.5.1.12), no gene assigned.
- Pyruvate + L-Arginine <=> L-Alanine + 2-Oxo-5-guanidinopentanoate in the cytosol. L-arginine:pyruvate aminotransferase (EC 2.6.1.84), no gene assigned.